Butanoate metabolism in Flavonifractor plautii 1_3_50AFAA

Class: Lipid metabolism. Proteins placed by automatic annotation (unreviewed entries).

Other members. Genes: HMPREF9460_02150 (A0A096B836), HMPREF9460_00592 (A0A096BCT4)
